DNA replication in Kitasatospora aureofaciens

Class: Genetic information processing. Proteins placed by automatic annotation (unreviewed entries).

Member: ribonucleoside-diphosphate reductase (EC 1.17.4.1). Genes: HS99_0031675 (A0A1E7N5S8), HS99_0031680 (A0A1E7N6J0)
  a 2'-deoxyribonucleoside 5'-diphosphate + [thioredoxin]-disulfide + H2O = a ribonucleoside 5'-diphosphate + [thioredoxin]-dithiol [RHEA:23252]
